Purine nucleoside salvage in Sphingobacterium psychroaquaticum

Class: Purine metabolism. Proteins placed by automatic annotation (unreviewed entries).

Other members. Genes: SAMN05660862_3360 (A0A1X7L1C0)
